Organism: Angiostrongylus cantonensis. Proteins placed by automatic annotation (unreviewed entries).

Member: glycogen(starch) synthase (EC 2.4.1.11). Genes: A0A0K0D402, A0A0K0D4G1, A0A0K0D6Q4, A0A0K0D6S9, A0A0K0DG93
  [(1->4)-alpha-D-glucosyl](n) + UDP-alpha-D-glucose = [(1->4)-alpha-D-glucosyl](n+1) + UDP + H(+) [RHEA:18549]
Member: UTP--glucose-1-phosphate uridylyltransferase (EC 2.7.7.9). Genes: A0A0K0DFM8, A0A158PCJ6
  alpha-D-glucose 1-phosphate + UTP + H(+) = UDP-alpha-D-glucose + diphosphate [RHEA:19889]

Pathway: glycogen biosynthesis (glycan biosynthesis) in Angiostrongylus cantonensis.
